UMP biosynthesis via de novo pathway in Methylocystis bryophila

Class: Pyrimidine metabolism. Proteins placed by automatic annotation (unreviewed entries).

Sub-pathway: (S)-dihydroorotate from bicarbonate
Step 1 of 3: carbamoyl-phosphate synthase (glutamine-hydrolyzing) (EC 6.3.5.5); glutaminase (EC 3.5.1.2). Genes: carA (B1812_02375, A0A1W6N0H5)
  hydrogencarbonate + L-glutamine + 2 ATP + H2O = carbamoyl phosphate + L-glutamate + 2 ADP + phosphate + 2 H(+) [RHEA:18633]
  L-glutamine + H2O = L-glutamate + NH4(+) [RHEA:15889]
Step 1 of 3: carbamoyl-phosphate synthase (glutamine-hydrolyzing) (EC 6.3.5.5); carbamoyl-phosphate synthase (ammonia) (EC 6.3.4.16). Genes: carB (B1812_14820, A0A1W6MX28)
  hydrogencarbonate + L-glutamine + 2 ATP + H2O = carbamoyl phosphate + L-glutamate + 2 ADP + phosphate + 2 H(+) [RHEA:18633]
  hydrogencarbonate + NH4(+) + 2 ATP = carbamoyl phosphate + 2 ADP + phosphate + 2 H(+) [RHEA:18029]
Step 2 of 3: aspartate carbamoyltransferase (EC 2.1.3.2). Genes: pyrB (B1812_05315, A0A1W6MSK9)
  carbamoyl phosphate + L-aspartate = N-carbamoyl-L-aspartate + phosphate + H(+) [RHEA:20013]

Sub-pathway: orotate from (S)-dihydroorotate (quinone route)
Step 1 of 1: dihydroorotate dehydrogenase (quinone) (EC 1.3.5.2). Genes: B1812_10445 (A0A1W6MV16)
  (S)-dihydroorotate + a quinone = orotate + a quinol [RHEA:30187]

Sub-pathway: UMP from orotate
Step 1 of 2: orotate phosphoribosyltransferase (EC 2.4.2.10). Genes: pyrE (B1812_12220, A0A1W6N1C1)
  orotidine 5'-phosphate + diphosphate = orotate + 5-phospho-alpha-D-ribose 1-diphosphate [RHEA:10380]
Step 2 of 2: orotidine-5'-phosphate decarboxylase (EC 4.1.1.23). Genes: pyrF (B1812_03885, A0A1W6MS31)
  orotidine 5'-phosphate + H(+) = UMP + CO2 [RHEA:11596]
